Pathway: Ribosome biogenesis in eukaryotes - Lytechinus variegatus (green sea urchin)
KEGG pathway lvg03008
Organism: Lytechinus variegatus (green sea urchin) (Eukaryotes > Animals > other Deuterostomes > Echinoderms)
Genes are placed on KEGG's reference pathway by orthology. The organism may not use every step.
Class: Genetic Information Processing > Translation

Ribosomes are the cellular factories responsible for making proteins. In eukaryotes, ribosome biogenesis involves the production and correct assembly of four rRNAs and about 80 ribosomal proteins. It requires hundreds of factors not present in the mature particle. In the absence of these proteins, ribosome biogenesis is stalled and cell growth is terminated even under optimal growth conditions. The primary pre-rRNA transcript is assembled into the 90S pre-ribosome, which contains both 40S and 60S assembly factors. Within this complex, the pre-rRNA is cleaved. pre-60S ribosomes are subjected to several sequential processing steps in the nucleoplasm involving numerous assembly intermediates before it is exported to the cytoplasm and matured into the 60S ribosomal subunit. The pre-40S ribosome is matured to the small ribosomal subunit in the cytoplasm by cleavage.

Genes:
* 121428621: casein kinase II subunit beta [K03115]
* 121407264: casein kinase II subunit alpha-like isoform X1 [K03097; EC 2.7.11.1]
* 121407326: casein kinase II subunit alpha-like [K03097; EC 2.7.11.1]
* nol6 (121415531): nucleolar protein 6-like [K14544]
* 121423313: ribosomal RNA-processing protein 7 homolog A-like isoform X1 [K14545]
* wdr43 (121419300): WD repeat-containing protein 43-like [K14546]
* 121407462: U3 small nucleolar RNA-associated protein 4 homolog [K14548]
* utp15 (121415976): U3 small nucleolar RNA-associated protein 15 homolog isoform X1 [K14549]
* 121423481: HEAT repeat-containing protein 1-like [K14550]
* wdr75 (121426046): WD repeat-containing protein 75-like isoform X1 [K14552]
* utp18 (121412278): U3 small nucleolar RNA-associated protein 18 homolog isoform X1 [K14553]
* 121423865: WD repeat-containing protein 36-like [K14554]
* 121423336: transducin beta-like protein 3 isoform X1 [K14555]
* 121413235: WD repeat-containing protein 3-like [K14556]
* 121413299: WD repeat-containing protein 3-like [K14556]
* utp6 (121428542): U3 small nucleolar RNA-associated protein 6 homolog [K14557]
* 121414236: periodic tryptophan protein 2 homolog [K14558]
* mphosph10 (121415383): U3 small nucleolar ribonucleoprotein protein MPP10-like [K14559]
* 121429100: U3 small nucleolar ribonucleoprotein protein IMP3-like [K14560]
* 121409948: U3 small nucleolar ribonucleoprotein protein IMP4-like [K14561]
* 121409956: U3 small nucleolar ribonucleoprotein protein IMP4-like [K14561]
* 121413283: rRNA 2'-O-methyltransferase fibrillarin-like [K14563; EC 2.1.1.-]
* 121419921: rRNA 2'-O-methyltransferase fibrillarin-like [K14563; EC 2.1.1.-]
* 121420048: rRNA 2'-O-methyltransferase fibrillarin-like [K14563; EC 2.1.1.-]
* 121424764: nucleolar protein 56-like [K14564]
* nop58 (121428750): nucleolar protein 58-like [K14565]
* 121422767: NHP2-like protein 1 [K12845]
* 121429453: H/ACA ribonucleoprotein complex subunit DKC1-like [K11131; EC 5.4.99.-]
* 121429602: H/ACA ribonucleoprotein complex subunit DKC1-like [K11131; EC 5.4.99.-]
* nhp2 (121425735): H/ACA ribonucleoprotein complex subunit 2-like protein [K11129]
* gar1 (121431941): H/ACA ribonucleoprotein complex subunit 1-like [K11128]
* 121418177: rRNA-processing protein FCF1 homolog [K14566]
* 121413805: LOW QUALITY PROTEIN: U3 small nucleolar RNA-associated protein 14 homolog A-like [K14567]
* 121414065: U3 small nucleolar RNA-associated protein 14 homolog A-like [K14567]
* drosha (121429204): ribonuclease 3-like [K03685; EC 3.1.26.3]
* emg1 (121409021): ribosomal RNA small subunit methyltransferase NEP1-like isoform X1 [K14568; EC 2.1.1.260]
* 121427204: ribosome biogenesis protein BMS1 homolog [K14569]
* 121427342: ribosome biogenesis protein BMS1 homolog [K14569]
* nat10 (121421006): RNA cytidine acetyltransferase-like [K14521; EC 2.3.1.-]
* rcl1 (121423873): RNA 3'-terminal phosphate cyclase-like protein [K11108]
* pop1 (121430778): ribonucleases P/MRP protein subunit POP1-like [K01164; EC 3.1.26.5]
* 121429971: ribonuclease P protein subunit p38-like [K14523; EC 3.1.26.5]
* 121430101: ribonuclease P protein subunit p38-like [K14523; EC 3.1.26.5]
* pop4 (121431801): ribonuclease P protein subunit p29-like [K03538; EC 3.1.26.5]
* pop5 (121409066): ribonuclease P/MRP protein subunit POP5-like [K03537; EC 3.1.26.5]
* 121426292: ribonuclease P protein subunit p25-like protein [K14525; EC 3.1.26.5]
* pop7 (121428684): ribonuclease P protein subunit p20-like [K14527; EC 3.1.26.5]
* 121424647: LOW QUALITY PROTEIN: ribonuclease P protein subunit p30-like [K03539; EC 3.1.26.5]
* 121425646: ribonuclease P protein subunit p30-like isoform X1 [K03539; EC 3.1.26.5]
* 121423967: RNA exonuclease 1 homolog [K14570; EC 3.1.-.-]
* rexo2 (121423933): oligoribonuclease, mitochondrial-like [K13288; EC 3.1.-.-]
* 121428216: 5'-3' exoribonuclease 1-like [K12618; EC 3.1.13.-]
* xrn2 (121418996): 5'-3' exoribonuclease 2-like isoform X1 [K12619; EC 3.1.13.-]
* gtpbp4 (121410790): nucleolar GTP-binding protein 1-like [K06943]
* 121426195: nucleolar GTP-binding protein 2-like [K14537]
* 121410453: guanine nucleotide-binding protein-like NSN1 [K14538]
* 121418698: nuclear valosin-containing protein-like [K14571]
* 121413124: midasin-like [K14572]
* 121413142: LOW QUALITY PROTEIN: midasin-like [K14572]
* rbm28 (121406247): RNA-binding protein 28-like [K14573]
* 121407652: RNA-binding protein NOB1-like [K11883]
* 121407855: LOW QUALITY PROTEIN: RNA-binding protein NOB1-like [K11883]
* ran (121408550): GTP-binding nuclear protein Ran-like [K07936]
* xpo1 (121418322): exportin-1-like [K14290]
* 121419034: 60S ribosomal export protein NMD3-like [K07562]
* 121420632: 60S ribosomal export protein NMD3-like [K07562]
* 121419375: nuclear RNA export factor 1-like [K14284]
* 121413863: NTF2-related export protein 2-like [K14285]
* eif6 (121407041): eukaryotic translation initiation factor 6-like [K03264]
* sbds (121408943): ribosome maturation protein SBDS-like [K14574]
* efl1 (121415172): elongation factor-like GTPase 1 [K14536; EC 3.6.5.-]
* 121427428: large subunit GTPase 1 homolog [K14539; EC 3.6.1.-]
* 121427744: large subunit GTPase 1 homolog [K14539; EC 3.6.1.-]
* 121410921: ATPase family protein 2 homolog [K14575]
* 121411165: LOW QUALITY PROTEIN: ATPase family protein 2 homolog [K14575]
* ak6 (121415054): adenylate kinase isoenzyme 6-like [K18532; EC 2.7.4.3]
* riok1 (121430880): serine/threonine-protein kinase RIO1-like [K07178; EC 2.7.11.1]
* riok2 (121415333): serine/threonine-protein kinase rio2-like [K07179; EC 2.7.11.1]
* 121405619: small subunit ribosomal RNA [K01979]
* 121405620: small subunit ribosomal RNA [K01979]
* 121405623: small subunit ribosomal RNA [K01979]
* 121405624: small subunit ribosomal RNA [K01979]
* 121429361: small subunit ribosomal RNA [K01979]
* 121429363: small subunit ribosomal RNA [K01979]
* 121429364: small subunit ribosomal RNA [K01979]
* 121429365: small subunit ribosomal RNA [K01979]
* 121429366: small subunit ribosomal RNA [K01979]
* 121429367: small subunit ribosomal RNA [K01979]
* 121405625: large subunit ribosomal RNA [K01982]
* 121405626: large subunit ribosomal RNA [K01982]
* 121405627: large subunit ribosomal RNA [K01982]
* 121405628: large subunit ribosomal RNA [K01982]
* 121429368: large subunit ribosomal RNA [K01982]
* 121429369: large subunit ribosomal RNA [K01982]
* 121429370: large subunit ribosomal RNA [K01982]
* 121429371: large subunit ribosomal RNA [K01982]
* 121429372: large subunit ribosomal RNA [K01982]
* 121416356: 5S ribosomal RNA [K01981]
* 121416357: 5S ribosomal RNA [K01981]
* 121416358: 5S ribosomal RNA [K01981]
* 121416359: 5S ribosomal RNA [K01981]
* 121416360: 5S ribosomal RNA [K01981]
* 121416361: 5S ribosomal RNA [K01981]
* 121416362: 5S ribosomal RNA [K01981]
* 121416363: 5S ribosomal RNA [K01981]
* 121416364: 5S ribosomal RNA [K01981]
* 121416365: 5S ribosomal RNA [K01981]
* 121416366: 5S ribosomal RNA [K01981]
* 121416367: 5S ribosomal RNA [K01981]
* 121416368: 5S ribosomal RNA [K01981]
* 121416369: 5S ribosomal RNA [K01981]
* 121416371: 5S ribosomal RNA [K01981]
* 121416372: 5S ribosomal RNA [K01981]
* 121416373: 5S ribosomal RNA [K01981]
* 121416374: 5S ribosomal RNA [K01981]
* 121416375: 5S ribosomal RNA [K01981]
* 121416376: 5S ribosomal RNA [K01981]
* 121416377: 5S ribosomal RNA [K01981]
* 121416378: 5S ribosomal RNA [K01981]
* 121416379: 5S ribosomal RNA [K01981]
* 121416380: 5S ribosomal RNA [K01981]
* 121416381: 5S ribosomal RNA [K01981]
* 121416382: 5S ribosomal RNA [K01981]
* 121416383: 5S ribosomal RNA [K01981]
* 121416384: 5S ribosomal RNA [K01981]
* 121416385: 5S ribosomal RNA [K01981]
* 121416387: 5S ribosomal RNA [K01981]
* 121416388: 5S ribosomal RNA [K01981]
* 121416389: 5S ribosomal RNA [K01981]
* 121416390: 5S ribosomal RNA [K01981]
* 121416391: 5S ribosomal RNA [K01981]
* 121416392: 5S ribosomal RNA [K01981]
* 121416393: 5S ribosomal RNA [K01981]
* 121416394: 5S ribosomal RNA [K01981]
* 121416399: 5S ribosomal RNA [K01981]
* 121431469: 5S ribosomal RNA [K01981]
* 121431470: 5S ribosomal RNA [K01981]
* 121431471: 5S ribosomal RNA [K01981]
* 121431472: 5S ribosomal RNA [K01981]
* 121431473: 5S ribosomal RNA [K01981]
* 121431475: 5S ribosomal RNA [K01981]
* 121431476: 5S ribosomal RNA [K01981]
* 121431477: 5S ribosomal RNA [K01981]
* 121431478: 5S ribosomal RNA [K01981]
* 121405613: small nucleolar RNA U3 [K14483]
* 121405614: small nucleolar RNA U3 [K14483]
* 121422164: small nucleolar RNA U3 [K14483]
